Glutathione metabolism - Tessaracoccus lapidicaptus
KEGG pathway tla00480
Organism: Tessaracoccus lapidicaptus (Prokaryotes > Bacteria > Actinomycetota > Tessaracoccus)
Derived from the reference map by orthology, which does not show that the pathway is active here.
Class: Metabolism > Metabolism of other amino acids

Glutathione biosynthesis, glutamate => glutathione (module M00118, partly present)
Step 1: L-Glutamate => gamma-L-Glutamyl-L-cysteine. ATP + L-Glutamate + L-Cysteine <=> ADP + Orthophosphate + gamma-L-Glutamyl-L-cysteine (R00894, EC 6.3.2.2). Catalysed by glutamate---cysteine ligase / carboxylate-amine ligase: TLA_TLA_00360.
Step 2: gamma-L-Glutamyl-L-cysteine => Glutathione. ATP + gamma-L-Glutamyl-L-cysteine + Glycine <=> ADP + Orthophosphate + Glutathione (R00497, EC 6.3.2.3). Catalysed by glutathione synthase: gshB (TLA_TLA_01237).

Further reactions
  Glutathione => Glutathione disulfide. Hydrogen peroxide + 2 Glutathione <=> Glutathione disulfide + 2 H2O (R00274, EC 1.11.1.9). Catalysed by glutathione peroxidase: gpx1 (TLA_TLA_01993).
  Glutathione => Cys-Gly + L-Glutamate. Glutathione + H2O <=> Cys-Gly + L-Glutamate (R00494, EC 3.4.19.13). Catalysed by gamma-glutamyltranspeptidase / glutathione hydrolase: ywrD (TLA_TLA_01985).
  Cys-Gly => Glycine + L-Cysteine. Cys-Gly + H2O <=> L-Cysteine + Glycine (R00899, EC 3.4.11.1, 3.4.11.2). Catalysed by leucyl aminopeptidase: pepA (TLA_TLA_02538); aminopeptidase N: pepN_1 (TLA_TLA_00703), pepN_2 (TLA_TLA_02294).
  Glutathione + L-Amino acid => (5-L-Glutamyl)-L-amino acid + Cys-Gly. Glutathione + L-Amino acid <=> Cys-Gly + (5-L-Glutamyl)-L-amino acid (R01262, EC 2.3.2.2). Catalysed by gamma-glutamyltranspeptidase / glutathione hydrolase: ywrD.
  R-S-Glutathione => R-S-Cysteinylglycine + L-Glutamate. R-S-Glutathione + H2O <=> R-S-Cysteinylglycine + L-Glutamate (R03916, EC 2.3.2.2). Catalysed by gamma-glutamyltranspeptidase / glutathione hydrolase: ywrD.
  R-S-Cysteinylglycine => S-Substituted L-cysteine + Glycine. R-S-Cysteinylglycine + H2O <=> S-Substituted L-cysteine + Glycine (R04951, EC 3.4.11.1, 3.4.11.2). Catalysed by leucyl aminopeptidase: pepA; aminopeptidase N: pepN_1, pepN_2.
  NADP+ => NADPH. Isocitrate + NADP+ <=> 2-Oxoglutarate + CO2 + NADPH + H+ (R00267, EC 1.1.1.42). Catalysed by isocitrate dehydrogenase: icd (TLA_TLA_02340).
  NADP+ => NADPH. 6-Phospho-D-gluconate + NADP+ <=> D-Ribulose 5-phosphate + CO2 + NADPH + H+ (R01528, EC 1.1.1.44). Catalysed by 6-phosphogluconate dehydrogenase: gnd (TLA_TLA_00711), TLA_TLA_01614.
  NADP+ => NADPH. beta-D-Glucose 6-phosphate + NADP+ <=> D-Glucono-1,5-lactone 6-phosphate + NADPH + H+ (R02736, EC 1.1.1.363, 1.1.1.49). Catalysed by glucose-6-phosphate 1-dehydrogenase: zwf2 (TLA_TLA_02660).
